Pathway: Atrazine degradation - Drechmeria coniospora
KEGG pathway dcon00791
Organism: Drechmeria coniospora (Eukaryotes > Fungi > Ascomycetes > Sordariomycetes)
Derived from the reference map by orthology, which does not show that the pathway is active here.
Class: Metabolism > Xenobiotics biodegradation and metabolism

## Reactions
- Urea => Urea-1-carboxylate. ATP + Urea + HCO3- <=> ADP + Orthophosphate + Urea-1-carboxylate (R00774, EC 6.3.4.6). Catalysed by urea/guanidine carboxylase: DCS_06770 (63719413); urea carboxylase / allophanate hydrolase: DCS_06073 (63718716).
- Urea-1-carboxylate => CO2. Urea-1-carboxylate + H2O <=> 2 CO2 + 2 Ammonia (R00005, EC 3.5.1.54). Catalysed by urea carboxylase / allophanate hydrolase: DCS_06073.
- ATP + Guanidine + HCO3- <=> ADP + Orthophosphate + Carboxyguanidine (R13626, EC 6.3.4.26). Catalysed by urea/guanidine carboxylase: DCS_06770.
